Riboflavin biosynthesis in Dokdonia donghaensis DSW-1

Class: Cofactor biosynthesis. Proteins placed by automatic annotation (unreviewed entries).

Sub-pathway: 2-hydroxy-3-oxobutyl phosphate from D-ribulose 5-phosphate
Step 1 of 1: 3,4-dihydroxy-2-butanone-4-phosphate synthase (EC 4.1.99.12). Genes: ribB (NV36_03985, A0A0A2GS02)
  D-ribulose 5-phosphate = (2S)-2-hydroxy-3-oxobutyl phosphate + formate + H(+) [RHEA:18457]

Sub-pathway: 5-amino-6-(D-ribitylamino)uracil from GTP
Step 2 of 4: diaminohydroxyphosphoribosylaminopyrimidine deaminase (EC 3.5.4.26); 5-amino-6-(5-phosphoribosylamino)uracil reductase (EC 1.1.1.193). Genes: NV36_04940 (A0A0A2GSF9)
  2,5-diamino-6-hydroxy-4-(5-phosphoribosylamino)-pyrimidine + H2O + H(+) = 5-amino-6-(5-phospho-D-ribosylamino)uracil + NH4(+) [RHEA:21868]
  5-amino-6-(5-phospho-D-ribitylamino)uracil + NADP(+) = 5-amino-6-(5-phospho-D-ribosylamino)uracil + NADPH + H(+) [RHEA:17845]

Sub-pathway: riboflavin from 2-hydroxy-3-oxobutyl phosphate and 5-amino-6-(D-ribitylamino)uracil
Step 1 of 2: 6,7-dimethyl-8-ribityllumazine synthase (EC 2.5.1.78). Genes: ribH (NV36_05100, A0A0A2GUT7)
  (2S)-2-hydroxy-3-oxobutyl phosphate + 5-amino-6-(D-ribitylamino)uracil = 6,7-dimethyl-8-(1-D-ribityl)lumazine + phosphate + 2 H2O + H(+) [RHEA:26152]

Not placed at a step:
Other members. Genes: NV36_07570 (A0A0A2GWL1)
